MapMan bin: External stimuli response > temperature > Hsp (heat-shock-responsive protein) families > Hsp90 family > P23 Hsp90-co-chaperone
Species: Cyanidioschyzon merolae
Database: MapMan bin assignment (Mercator4 X4, Ensembl Plants 39)
Identifier: 26.3.2.2.2
Parent bin: External stimuli response > temperature > Hsp (heat-shock-responsive protein) families > Hsp90 family

Genes assigned to this bin (1):
- CYME_CMQ190C (hsp90 co-chaperone p23)
